Lipoprotein biosynthesis (N-acyl transfer) in Rickettsia australis str. Cutlack

Class: Protein modification. Proteins placed by automatic annotation (unreviewed entries).

Member: apolipoprotein N-acyltransferase (EC 2.3.1.269). Genes: lnt (MC5_05355, H8K7W1)
  N-terminal S-1,2-diacyl-sn-glyceryl-L-cysteinyl-[lipoprotein] + a glycerophospholipid = N-acyl-S-1,2-diacyl-sn-glyceryl-L-cysteinyl-[lipoprotein] + a 2-acyl-sn-glycero-3-phospholipid + H(+) [RHEA:48228]
